MAPK signaling pathway - yeast - Pestalotiopsis fici
KEGG pathway pfy04011
Organism: Pestalotiopsis fici (Eukaryotes > Fungi > Ascomycetes > Sordariomycetes)
Projected from a reference pathway through KEGG orthologs, so not all of it need apply to this organism.
Class: Environmental Information Processing > Signal transduction

The S. cerevisiae genome encodes multiple MAP kinase orthologs. One (Fus3) mediates cellular response to peptide pheromones. Another (Kss1) permits adjustment to nutrient limiting conditions. A third (Hog1) is necessary for survival under hyperosmotic conditions. A fourth (Slt2/Mpk1) is required for repair of injuries to the cell wall. As in mammalian cells, these pathways consist of a conserved module in which three kinases phosphorylate each other in sequence. The MAPK is phosphorylated by the MAPK/ERK kinase (MAPKK/MEK), which is itself phosphorylated by a MEK kinase (MAPKKK/MEKK).

Interactions and regulation (reference wiring, genes placed by orthology)
- PFICI_06033 [CSNK1] inhibits PFICI_02210 [STE2] by phosphorylation.
- PFICI_13128 [NEDD4] inhibits PFICI_02210 [STE2] by ubiquitination.
- PFICI_04483 [RGA1_2] inhibits PFICI_12171 [CDC42].
- PFICI_12171 [CDC42] activates the complex of PFICI_09818 [PAK1] + PFICI_03742 [CLA4] and PFICI_10888 [BNI1].
- PFICI_04584 [BEM1] binds PFICI_12171 [CDC42], the complex of PFICI_09818 [PAK1] + PFICI_03742 [CLA4] and PFICI_08836 [CDC24].
- PFICI_08836 [CDC24] activates PFICI_12171 [CDC42].
- PFICI_09818 [PAK1] activates PFICI_12135 [STE11] by phosphorylation.
- PFICI_12135 [STE11] activates PFICI_06334 [STE7] by phosphorylation.
- PFICI_06334 [STE7] activates PFICI_03552 [ERK] by phosphorylation.
- PFICI_03552 [ERK] activates PFICI_10888 [BNI1] and PFICI_05259 [STE12] by phosphorylation.
- PFICI_05259 [STE12] binds PFICI_14124 [MCM1].
- PFICI_12472 [STE50] binds PFICI_12135 [STE11].
- PFICI_11335 [PTP2_3] inhibits PFICI_03552 [ERK] by dephosphorylation.
- PFICI_08303 [MSG5] inhibits PFICI_03552 [ERK] by dephosphorylation.
- The complex of PFICI_03802 [GNG] + PFICI_05880 [GNB1] activates the complex of PFICI_09818 [PAK1] + PFICI_03742 [CLA4].
- PFICI_09029 [PDPK1] activates PFICI_04259 [PRKCA] by phosphorylation.
- PFICI_11335 [PTP2_3] inhibits PFICI_06185 [MAPK7]/PFICI_06288 [MAPK7] by dephosphorylation.
- PFICI_06185 [MAPK7]/PFICI_06288 [MAPK7] activates PFICI_06921 [RLM1] by phosphorylation.
- PFICI_06185 [MAPK7]/PFICI_06288 [MAPK7] activates PFICI_05352 [PAF1].
- PFICI_06185 [MAPK7]/PFICI_06288 [MAPK7] indirectly inhibits PFICI_01745 [MIH1].
- PFICI_01745 [MIH1] activates the complex of PFICI_10249 [CDC28] + PFICI_01195 [CLB2] by dephosphorylation.
- PFICI_05352 [PAF1] induces expression of PFICI_05905 [1,3-beta-glucan synthase].
- PFICI_06921 [RLM1] induces expression of PFICI_05905 [1,3-beta-glucan synthase].
- PFICI_08303 [MSG5] inhibits PFICI_06185 [MAPK7]/PFICI_06288 [MAPK7] by dephosphorylation.
- PFICI_04644 [WSC]/PFICI_12574 [WSC] activates PFICI_03005 [ROM1_2].
- PFICI_03005 [ROM1_2] activates PFICI_07855 [RHOA]/PFICI_11329 [RHOA].
- PFICI_07855 [RHOA]/PFICI_11329 [RHOA] activates PFICI_04259 [PRKCA] and PFICI_10888 [BNI1].
- PFICI_04376 [SAC7]/PFICI_11798 [SAC7] inhibits PFICI_07855 [RHOA]/PFICI_11329 [RHOA].
- PFICI_05557 [MKK1_2] activates PFICI_06185 [MAPK7]/PFICI_06288 [MAPK7] by phosphorylation.
- PFICI_13783 [SHO1] activates PFICI_12171 [CDC42].
- PFICI_13783 [SHO1] binds PFICI_12135 [STE11], PFICI_12472 [STE50] and PFICI_13952 [PBS2].
- PFICI_12171 [CDC42] activates the complex of PFICI_03742 [CLA4] + PFICI_09818 [PAK1].
- PFICI_12171 [CDC42] binds PFICI_12472 [STE50].
- The complex of PFICI_03742 [CLA4] + PFICI_09818 [PAK1] activates PFICI_12135 [STE11] by phosphorylation.
- PFICI_12135 [STE11] activates PFICI_13952 [PBS2] by phosphorylation.
- PFICI_13952 [PBS2] activates PFICI_04446 [P38] by phosphorylation.
- PFICI_04446 [P38] inhibits PFICI_13363 [SKO1] and the complex of PFICI_13926 [HSL1] + PFICI_11347 [PRMT5] by phosphorylation.
- PFICI_13363 [SKO1] activates the complex of PFICI_11217 [SSN6] + PFICI_03766 [TUP1].
- The complex of PFICI_13926 [HSL1] + PFICI_11347 [PRMT5] inhibits PFICI_06051 [SWE1].
- PFICI_06051 [SWE1] inhibits the complex of PFICI_10249 [CDC28] + PFICI_01195 [CLB2] by phosphorylation.
- PFICI_07202 [OPY2] binds PFICI_12472 [STE50].
- PFICI_07140 [SLN1] activates PFICI_11325 [YPD1] by phosphorylation.
- PFICI_11325 [YPD1] inhibits PFICI_02821 [SSK1] by phosphorylation.
- PFICI_02821 [SSK1] activates PFICI_01474 [SSK2] by phosphorylation.
- PFICI_01474 [SSK2] activates PFICI_13952 [PBS2] by phosphorylation.
- PFICI_12452 [PTC1] inhibits PFICI_04446 [P38] by dephosphorylation.
- PFICI_11335 [PTP2_3] inhibits PFICI_04446 [P38] by dephosphorylation.
- PFICI_13783 [SHO1] activates PFICI_08836 [CDC24].
- PFICI_12171 [CDC42] activates PFICI_09818 [PAK1] and PFICI_01460 [YWHAE]/PFICI_01557 [YWHAE].
- PFICI_01460 [YWHAE]/PFICI_01557 [YWHAE] activates PFICI_09818 [PAK1].
- PFICI_12472 [STE50] activates PFICI_12135 [STE11].
- PFICI_07202 [OPY2] activates PFICI_12472 [STE50].
- PFICI_05259 [STE12] binds PFICI_13266 [TEAD].

Genes
- PFICI_02210: hypothetical protein [K11213]
- PFICI_06033: Casein kinase I [K02218; EC 2.7.11.1]
- PFICI_13128: putative E3 ubiquitin-protein ligase hulA [K10591; EC 2.3.2.26]
- PFICI_05880: Guanine nucleotide-binding protein subunit beta [K04536]
- PFICI_03802: hypothetical protein [K07973]
- PFICI_04255: hypothetical protein [K19838]
- PFICI_08836: hypothetical protein [K11236]
- PFICI_12171: Cell division control protein 42 [K04393]
- PFICI_04483: hypothetical protein [K19839]
- PFICI_04584: hypothetical protein [K11237]
- PFICI_09818: Serine/threonine-protein kinase MST20 [K04409; EC 2.7.11.1]
- PFICI_03742: hypothetical protein [K19833; EC 2.7.11.1]
- PFICI_10888: hypothetical protein [K11238]
- PFICI_12135: hypothetical protein [K11228; EC 2.7.11.25]
- PFICI_12472: hypothetical protein [K19841]
- PFICI_06334: hypothetical protein [K11226; EC 2.7.12.2]
- PFICI_03552: Mitogen-activated protein kinase [K04371; EC 2.7.11.24]
- PFICI_11335: hypothetical protein [K19806; EC 3.1.3.48]
- PFICI_08303: hypothetical protein [K11240; EC 3.1.3.48]
- PFICI_05259: Transcription factor steA [K11215]
- PFICI_14124: hypothetical protein [K12412]
- PFICI_10249: Cyclin-dependent kinase 1 [K04563; EC 2.7.11.22]
- PFICI_04644: hypothetical protein [K11244]
- PFICI_12574: hypothetical protein [K11244]
- PFICI_03005: hypothetical protein [K19842]
- PFICI_00332: hypothetical protein [K00888; EC 2.7.1.67]
- PFICI_05871: hypothetical protein [K00889; EC 2.7.1.68]
- PFICI_07855: hypothetical protein [K04513]
- PFICI_11329: GTP-binding protein rhoA [K04513]
- PFICI_04376: hypothetical protein [K19845]
- PFICI_11798: hypothetical protein [K19845]
- PFICI_04259: Protein kinase C-like protein [K02677; EC 2.7.11.13]
- PFICI_09029: hypothetical protein [K06276; EC 2.7.11.1]
- PFICI_05557: hypothetical protein [K08294; EC 2.7.12.2]
- PFICI_06185: Mitogen-activated protein kinase spm1 [K04464; EC 2.7.11.24]
- PFICI_06288: Mitogen-activated protein kinase spm1 [K04464; EC 2.7.11.24]
- PFICI_06921: hypothetical protein [K09265]
- PFICI_05905: 1,3-beta-glucan synthase component FKS1 [K00706; EC 2.4.1.34]
- PFICI_05352: hypothetical protein [K15174]
- PFICI_01745: hypothetical protein [K02555; EC 3.1.3.48]
- PFICI_01195: G2/mitotic-specific cyclin-B [K23469]
- PFICI_13783: High osmolarity signaling protein SHO1 [K11246]
- PFICI_07202: hypothetical protein [K19850]
- PFICI_07140: hypothetical protein [K11231; EC 2.7.13.3]
- PFICI_11325: hypothetical protein [K11232]
- PFICI_02821: hypothetical protein [K11233]
- PFICI_01474: hypothetical protein [K11230; EC 2.7.11.25]
- PFICI_13952: hypothetical protein [K11227; EC 2.7.12.2]
- PFICI_04446: Mitogen-activated protein kinase HOG1 [K04441; EC 2.7.11.24]
- PFICI_12452: hypothetical protein [K19704; EC 3.1.3.16]
- PFICI_00844: Glycerol-3-phosphate dehydrogenase [K00006; EC 1.1.1.8]
- PFICI_03340: Catalase-1 [K03781; EC 1.11.1.6]
- PFICI_05532: Catalase-3 [K03781; EC 1.11.1.6]
- PFICI_12797: hypothetical protein [K03781; EC 1.11.1.6]
- PFICI_14334: hypothetical protein [K03781; EC 1.11.1.6]
- PFICI_15078: hypothetical protein [K03781; EC 1.11.1.6]
- PFICI_13363: hypothetical protein [K09051]
- PFICI_11217: hypothetical protein [K06665]
- PFICI_03766: Transcriptional repressor rco-1 [K06666]
- PFICI_13926: hypothetical protein [K02515; EC 2.7.11.-]
- PFICI_11347: hypothetical protein [K02516; EC 2.1.1.320]
- PFICI_06051: hypothetical protein [K03114; EC 2.7.11.1]
- PFICI_01460: 14-3-3 protein [K06630]
- PFICI_01557: 14-3-3 protein [K06630]
- PFICI_13266: hypothetical protein [K09448]
